A KEGG organism pathway
Organism: Arcobacter aquimarinus (Prokaryotes > Bacteria > Campylobacterota > Arcobacter)
The steps and any description are KEGG's general ones. This genome's genes are matched to them by orthology.

Reactions
* O-1-Alk-1-enyl-2-acyl-sn-glycero-3-phosphoethanolamine => 1-(1-Alkenyl)-sn-glycero-3-phosphoethanolamine. O-1-Alk-1-enyl-2-acyl-sn-glycero-3-phosphoethanolamine + H2O <=> 1-(1-Alkenyl)-sn-glycero-3-phosphoethanolamine + Carboxylate (R07379, EC 3.1.1.4). Catalysed by phospholipase A1/A2: pldA (AAQM_0880).
* 1-Radyl-2-acyl-sn-glycero-3-phosphocholine => 1-Organyl-2-lyso-sn-glycero-3-phosphocholine. 1-Radyl-2-acyl-sn-glycero-3-phosphocholine + H2O <=> 1-Organyl-2-lyso-sn-glycero-3-phosphocholine + Carboxylate (R07387, EC 3.1.1.4). Catalysed by phospholipase A1/A2: pldA.

The pathway described above: Ether lipid metabolism - Arcobacter aquimarinus
KEGG pathway aaqi00565
Class: Metabolism > Lipid metabolism
